MapMan bin: Nucleotide metabolism > deoxynucleotides
Species: Solanum lycopersicum
Database: MapMan bin assignment (MapMan store resource 539)
Identifier: 6.3
Parent bin: Nucleotide metabolism
Child terms with annotated genes: Nucleotide metabolism > deoxynucleotides > biosynthesis (5); Nucleotide metabolism > deoxynucleotides > salvage pathway (9); Nucleotide metabolism > deoxynucleotides > catabolism (6)

Nucleotide metabolism > deoxynucleotides > biosynthesis (5):
LOC101268630, LOC101263997, LOC101249065, LOC101261156, LOC101267455

Nucleotide metabolism > deoxynucleotides > salvage pathway (9):
LOC101244761, LOC101262221, LOC101260252, NDK, LOC101253045, LOC543715, LOC101260595, LOC104648939, LOC101250906

Nucleotide metabolism > deoxynucleotides > catabolism (6):
- LOC101249513 (uncharacterized LOC101249513)
- LOC101256872 (deoxyuridine 5'-triphosphate nucleotidohydrolase)
- LOC101262504 (uncharacterized LOC101262504)
- Solyc01g097970
- Solyc01g100030
- Solyc05g005600
